Ubiquinone biosynthesis in Capsella rubella

Class: Cofactor biosynthesis. Proteins placed by automatic annotation (unreviewed entries).

Member: 2-methoxy-6-polyprenyl-1,4-benzoquinol methylase (EC 2.1.1.201). Genes: COQ5 (CARUB_v10026905mg, R0EY16)
  a 2-methoxy-6-(all-trans-polyprenyl)benzene-1,4-diol + S-adenosyl-L-methionine = a 5-methoxy-2-methyl-3-(all-trans-polyprenyl)benzene-1,4-diol + S-adenosyl-L-homocysteine + H(+) [RHEA:28286]
Member: 3-demethylubiquinol 3-O-methyltransferase (EC 2.1.1.64); polyprenyldihydroxybenzoate methyltransferase (EC 2.1.1.114). Genes: COQ3 (CARUB_v10024681mg, R0HFP8)
  a 3-demethylubiquinol + S-adenosyl-L-methionine = a ubiquinol + S-adenosyl-L-homocysteine + H(+) [RHEA:44380]
  a 3-demethylubiquinone + S-adenosyl-L-methionine = a ubiquinone + S-adenosyl-L-homocysteine [RHEA:81215]
  a 3,4-dihydroxy-5-(all-trans-polyprenyl)benzoate + S-adenosyl-L-methionine = a 4-hydroxy-3-methoxy-5-(all-trans-polyprenyl)benzoate + S-adenosyl-L-homocysteine + H(+) [RHEA:44452]
Member: 4-hydroxybenzoate polyprenyltransferase (EC 2.5.1.39). Genes: 6J23.9 (B2WS88)
  an all-trans-polyprenyl diphosphate + 4-hydroxybenzoate = a 4-hydroxy-3-(all-trans-polyprenyl)benzoate + diphosphate [RHEA:44504]
Member: 4-hydroxy-3-methoxy-5-polyprenylbenzoate decarboxylase (EC 4.1.1.130). Genes: CARUB_v10017979mg (R0FR70)
  a 4-hydroxy-3-methoxy-5-(all-trans-polyprenyl)benzoate + H(+) = a 2-methoxy-6-(all-trans-polyprenyl)phenol + CO2 [RHEA:81179]
Member: 4-hydroxy-3-polyprenylbenzoate 5-hydroxylase (EC 1.14.15.45); 2-methoxy-6-polyprenylphenol 4-hydroxylase (EC 1.14.15.46). Genes: COQ6 (CARUB_v10015259mg, R0G930)
  a 4-hydroxy-3-(all-trans-polyprenyl)benzoate + 2 reduced [2Fe-2S]-[ferredoxin] + O2 + 2 H(+) = a 3,4-dihydroxy-5-(all-trans-polyprenyl)benzoate + 2 oxidized [2Fe-2S]-[ferredoxin] + H2O [RHEA:81195]
  a 2-methoxy-6-(all-trans-polyprenyl)phenol + 2 reduced [2Fe-2S]-[ferredoxin] + O2 + 2 H(+) = a 2-methoxy-6-(all-trans-polyprenyl)benzene-1,4-diol + 2 oxidized [2Fe-2S]-[ferredoxin] + H2O [RHEA:81183]
Other members. Genes: CARUB_v10009536mg (R0GQ75)
